MapMan bin: Nucleotide metabolism > purines > salvage pathway > adenosine kinase
Species: Panicum hallii
Database: MapMan bin assignment (PLAZA 5.0)
Identifier: 6.1.3.3
Parent bin: Nucleotide metabolism > purines > salvage pathway

Genes assigned to this bin (2):
- Pahal.1G313000
- Pahal.7G221900
